Organism: Alternaria burnsii. Proteins placed by automatic annotation (unreviewed entries).

Sub-pathway: 2-oxobutanoate from L-threonine
Step 1 of 1: threonine ammonia-lyase (EC 4.3.1.19). Genes: GT037_004406 (A0A8H7B711)
  L-threonine = 2-oxobutanoate + NH4(+) [RHEA:22108]

Sub-pathway: L-isoleucine from 2-oxobutanoate
Step 1 of 4: acetolactate synthase (EC 2.2.1.6). Genes: GT037_000288 (A0A8H7BB27)
  2 pyruvate + H(+) = (2S)-2-acetolactate + CO2 [RHEA:25249]
Step 2 of 4: ketol-acid reductoisomerase (NADP(+)) (EC 1.1.1.86); ketol-acid reductoisomerase [NAD(P)(+)] (EC 1.1.1.383). Genes: GT037_001524 (A0A8H7BED8)
  (2R)-2,3-dihydroxy-3-methylbutanoate + NADP(+) = (2S)-2-acetolactate + NADPH + H(+) [RHEA:22068]
  (2R,3R)-2,3-dihydroxy-3-methylpentanoate + NADP(+) = (S)-2-ethyl-2-hydroxy-3-oxobutanoate + NADPH + H(+) [RHEA:13493]
Step 3 of 4: dihydroxy-acid dehydratase (EC 4.2.1.9). Genes: GT037_007595 (A0A8H7B203), GT037_004651 (A0A8H7B9F1)
  (2R,3R)-2,3-dihydroxy-3-methylpentanoate = (S)-3-methyl-2-oxopentanoate + H2O [RHEA:27694]
  (2R)-2,3-dihydroxy-3-methylbutanoate = 3-methyl-2-oxobutanoate + H2O [RHEA:24809]

Not placed at a step:
Other members. Genes: GT037_003500 (A0A8H7B6K0)

Pathway: L-isoleucine biosynthesis (amino-acid biosynthesis) in Alternaria burnsii.
